Organism: Microdochium bolleyi. Proteins placed by automatic annotation (unreviewed entries).

Member: galactokinase (EC 2.7.1.6). Genes: Micbo1qcDRAFT_115725 (A0A136JEZ4)
  alpha-D-galactose + ATP = alpha-D-galactose 1-phosphate + ADP + H(+) [RHEA:13553]
Member: UDP-glucose--hexose-1-phosphate uridylyltransferase (EC 2.7.7.12). Genes: Micbo1qcDRAFT_197526 (A0A136ITW0)
  alpha-D-galactose 1-phosphate + UDP-alpha-D-glucose = alpha-D-glucose 1-phosphate + UDP-alpha-D-galactose [RHEA:13989]
Member: UDP-glucose 4-epimerase (EC 5.1.3.2). Genes: Micbo1qcDRAFT_166764 (A0A136ITL1)
  UDP-alpha-D-glucose = UDP-alpha-D-galactose [RHEA:22168]

Pathway: galactose metabolism (carbohydrate metabolism) in Microdochium bolleyi.
